Organism: Melittangium boletus DSM 14713, genome GCF_002305855.1 (Myxococcota); 18 of 23 orthologous groups of one pathway present.

- AroG1, 3-deoxy-D-arabino-heptulosonate 7-phosphate (DAHP) synthase (COG0722; EC 2.5.1.54): MEBOL_RS37710 (WP_095981936.1, 357 aa)
- AroG2, 3-deoxy-D-arabino-heptulosonate 7-phosphate (DAHP) synthase (COG3200; EC 2.5.1.54): MEBOL_RS03765 (WP_095976117.1, 455 aa), MEBOL_RS04695 (WP_179956379.1, 447 aa)
- AroB, 3-dehydroquinate synthetase (COG0337; EC 4.2.3.4): MEBOL_RS34550 (WP_095981409.1, 356 aa)
- AroQ, 3-dehydroquinate dehydratase (COG0757; EC 4.2.1.10): MEBOL_RS24890 (WP_095979795.1, 309 aa)
- AroE, Shikimate 5-dehydrogenase (COG0169; EC 1.1.1.25): MEBOL_RS34560 (WP_095981411.1, 418 aa)
- AroK, Shikimate kinase (COG0703; EC 2.7.1.71): MEBOL_RS34565 (WP_245919118.1, 180 aa)
- AroA, 5-enolpyruvylshikimate-3-phosphate synthase (COG0128; EC 2.5.1.19): MEBOL_RS34545 (WP_179956342.1, 425 aa)
- AroC, Chorismate synthase (COG0082; EC 4.2.3.5): MEBOL_RS34555 (WP_095981410.1, 339 aa)
- PheA, Chorismate mutase (COG1605; EC 5.4.99.5): MEBOL_RS03095 (WP_095976009.1, 380 aa), MEBOL_RS21570 (WP_095979218.1, 352 aa), MEBOL_RS35540 (WP_095981564.1, 436 aa)
- PheA2, Prephenate dehydratase (COG0077; EC 4.2.1.51): MEBOL_RS03095 (WP_095976009.1, 380 aa), MEBOL_RS03100 (WP_095976010.1, 278 aa), MEBOL_RS28245 (WP_095980354.1, 190 aa)
- TyrA, Prephenate dehydrogenase (COG0287; EC 1.3.1.12): MEBOL_RS21570 (WP_095979218.1, 352 aa)
- TrpE, Anthranilate/para-aminobenzoate synthases component I (COG0147): MEBOL_RS09330 (WP_095977087.1, 496 aa), MEBOL_RS09475 (WP_281256680.1, 474 aa)
- PabA, Anthranilate/para-aminobenzoate synthase component II (glutamine amidotransferase) (COG0512): MEBOL_RS09325 (WP_095977086.1, 187 aa)
- TrpD, Anthranilate phosphoribosyltransferase glycosyltransferase domain (COG0547; EC 2.4.2.18): MEBOL_RS09150 (WP_095977055.1, 338 aa)
- TrpF, Phosphoribosylanthranilate isomerase (COG0135; EC 5.3.1.24): MEBOL_RS09160 (WP_095977057.1, 211 aa)
- TrpC, Indole-3-glycerol phosphate synthase (COG0134; EC 4.1.1.48): MEBOL_RS09155 (WP_095977056.1, 264 aa)
- TrpA, Tryptophan synthase alpha chain (COG0159; EC 4.2.1.20): MEBOL_RS09170 (WP_095977059.1, 263 aa)
- TrpB, Tryptophan synthase beta chain (COG0133; EC 4.2.1.20): MEBOL_RS09165 (WP_095977058.1, 402 aa)
Not found in this genome: AroGA (COG2876), AroD (COG0710), AroK2 (COG1685), AroH (COG4401), TrpB2 (COG1350)

Pathway or system: Aromatic amino acid biosynthesis.
